Organism: Sus scrofa. Proteins placed by automatic annotation (unreviewed entries).

Sub-pathway: L-glutamate from L-proline
Step 2 of 2: L-glutamate gamma-semialdehyde dehydrogenase (EC 1.2.1.88). Genes: ALDH4A1 (I3LNB4)
  L-glutamate 5-semialdehyde + NAD(+) + H2O = L-glutamate + NADH + 2 H(+) [RHEA:30235]

Pathway: L-proline degradation into L-glutamate (amino-acid degradation) in Sus scrofa.
